Clusters of the STRING functional association network
Organism: Lupinus angustifolius
Each line gives the genes, then the name.

TanjilG_13073, TanjilG_28785, TanjilG_32094, TanjilG_32734, TanjilG_04475, TanjilG_29017 -> Mixed, incl. Membrane-associated kinase regulator 2/5, and IRK-interacting protein-like
TanjilG_20941, TanjilG_26755, TanjilG_11296, TanjilG_22299, TanjilG_29143, TanjilG_07189, TanjilG_08258, TanjilG_13567, TanjilG_08944, TanjilG_01029, TanjilG_01017, TanjilG_20741, TanjilG_03073, TanjilG_28204, TanjilG_15936, TanjilG_15438 -> Mixed, incl. BURP domain, and Wound-induced protein
TanjilG_26755, TanjilG_11296, TanjilG_22299, TanjilG_29143, TanjilG_07189, TanjilG_08258, TanjilG_13567, TanjilG_01017, TanjilG_20741, TanjilG_15936, TanjilG_15438 -> Mixed, incl. BURP domain, and Transcription factor IBH1-like, bHLH domain
TanjilG_11296, TanjilG_07189, TanjilG_08258, TanjilG_20741, TanjilG_15438 -> Mixed, incl. BURP domain, and Interactor of constitutive active ROPs
TanjilG_20941, TanjilG_08944, TanjilG_01029, TanjilG_03073, TanjilG_28204 -> Mixed, incl. Protein BPS1, and Wound-induced protein
TanjilG_24387, TanjilG_23716, TanjilG_23210, TanjilG_06623, TanjilG_12129, TanjilG_19845, TanjilG_07149, TanjilG_22280, TanjilG_28689, TanjilG_03643, TanjilG_12975, TanjilG_29339, TanjilG_25682, TanjilG_13754, TanjilG_00559, TanjilG_19276, TanjilG_24843, TanjilG_17633, TanjilG_15772, TanjilG_27230, TanjilG_00575, TanjilG_24961, TanjilG_27156, TanjilG_09813, TanjilG_12696, TanjilG_16721, TanjilG_17159, TanjilG_26113, TanjilG_09669, TanjilG_10418, TanjilG_29453, TanjilG_02619, TanjilG_32229, TanjilG_27766, TanjilG_28346, TanjilG_26937, TanjilG_09323, TanjilG_18933, TanjilG_29071, TanjilG_10604, TanjilG_13452, TanjilG_18545 -> Mixed, incl. Bifunctional inhibitor/plant lipid transfer protein/seed storage helical domain, and Protein of unknown function DUF761, plant
TanjilG_24387, TanjilG_23716, TanjilG_23210, TanjilG_06623, TanjilG_12129, TanjilG_19845, TanjilG_22280, TanjilG_28689, TanjilG_03643, TanjilG_12975, TanjilG_29339, TanjilG_25682, TanjilG_13754, TanjilG_00559, TanjilG_19276, TanjilG_24843, TanjilG_17633, TanjilG_15772, TanjilG_27230, TanjilG_00575, TanjilG_27156, TanjilG_16721, TanjilG_26113, TanjilG_10418, TanjilG_29453, TanjilG_02619, TanjilG_32229, TanjilG_27766, TanjilG_28346, TanjilG_26937, TanjilG_09323, TanjilG_18933, TanjilG_29071, TanjilG_10604, TanjilG_13452, TanjilG_18545 -> Mixed, incl. Bifunctional inhibitor/plant lipid transfer protein/seed storage helical domain, and C3HC zinc finger-like
TanjilG_24387, TanjilG_23716, TanjilG_23210, TanjilG_06623, TanjilG_12129, TanjilG_22280, TanjilG_03643, TanjilG_29339, TanjilG_00559, TanjilG_19276, TanjilG_24843, TanjilG_17633, TanjilG_15772, TanjilG_27230, TanjilG_00575, TanjilG_27156, TanjilG_16721, TanjilG_26113, TanjilG_10418, TanjilG_29453, TanjilG_02619, TanjilG_32229, TanjilG_28346, TanjilG_26937, TanjilG_09323, TanjilG_18933, TanjilG_13452, TanjilG_18545 -> Mixed, incl. Bifunctional inhibitor/plant lipid transfer protein/seed storage helical domain, and C3HC zinc finger-like
TanjilG_06623, TanjilG_12129, TanjilG_22280, TanjilG_03643, TanjilG_00559, TanjilG_19276, TanjilG_17633, TanjilG_15772, TanjilG_27230, TanjilG_00575, TanjilG_27156, TanjilG_16721, TanjilG_26113, TanjilG_10418, TanjilG_29453, TanjilG_02619, TanjilG_28346, TanjilG_26937, TanjilG_09323, TanjilG_18933, TanjilG_13452, TanjilG_18545 -> Mixed, incl. Bifunctional inhibitor/plant lipid transfer protein/seed storage helical domain, and CRIB domain-containing protein RIC1-like
TanjilG_06623, TanjilG_12129, TanjilG_22280, TanjilG_00559, TanjilG_19276, TanjilG_15772, TanjilG_27230, TanjilG_00575, TanjilG_27156, TanjilG_16721, TanjilG_26113, TanjilG_10418, TanjilG_29453, TanjilG_02619, TanjilG_26937, TanjilG_13452, TanjilG_18545 -> Mixed, incl. Bifunctional inhibitor/plant lipid transfer protein/seed storage helical domain, and Regulation of amine transport
TanjilG_22280, TanjilG_19276, TanjilG_27230, TanjilG_00575, TanjilG_26113, TanjilG_10418, TanjilG_26937, TanjilG_18545 -> Mixed, incl. Regulation of amine transport, and Plant non-specific lipid-transfer protein/Par allergen
TanjilG_00559, TanjilG_15772, TanjilG_27156, TanjilG_02619, TanjilG_13452 -> Mixed, incl. Hydrophobic seed protein domain, and Alpha-Amylase Inhibitors (AAI), Lipid Transfer (LT) and Seed Storage (SS) Protein
TanjilG_03643, TanjilG_17633, TanjilG_28346, TanjilG_09323, TanjilG_18933 -> Mixed, incl. CRIB domain-containing protein RIC1-like, and Domain of unknown function DUF4408
TanjilG_24387, TanjilG_23716, TanjilG_23210, TanjilG_29339, TanjilG_24843 -> Mixed, incl. C3HC zinc finger-like , and At1g76070-like
TanjilG_19845, TanjilG_28689, TanjilG_12975, TanjilG_25682, TanjilG_13754, TanjilG_27766, TanjilG_29071, TanjilG_10604 -> Mixed, incl. Plant non-specific lipid-transfer protein/Par allergen, and LURP-one-related
TanjilG_07149, TanjilG_24961, TanjilG_09813, TanjilG_12696, TanjilG_17159, TanjilG_09669 -> Mixed, incl. At4g08330-like, and DC1
TanjilG_25117, TanjilG_15349, TanjilG_05633, TanjilG_27201, TanjilG_26094, TanjilG_10449, TanjilG_30075, TanjilG_30076, TanjilG_04116, TanjilG_08034, TanjilG_21430, TanjilG_33014 -> Mixed, incl. LURP-one-related, and Non-specific lipid-transfer protein type 2
TanjilG_26094, TanjilG_10449, TanjilG_04116, TanjilG_21430, TanjilG_33014 -> Mixed, incl. Non-specific lipid-transfer protein type 2, and Bap31/Bap29 transmembrane region
TanjilG_25117, TanjilG_15349, TanjilG_27201, TanjilG_30076, TanjilG_08034 -> Mixed, incl. Protein of unknown function, DUF573, and LURP-one-related
TanjilG_13868, TanjilG_07662, TanjilG_12974, TanjilG_15249, TanjilG_27603, TanjilG_11360, TanjilG_11634, TanjilG_14651, TanjilG_10998, TanjilG_14268, TanjilG_22952, TanjilG_21126, TanjilG_21593, TanjilG_22785, TanjilG_24430, TanjilG_29791, TanjilG_32483, TanjilG_06377, TanjilG_08294, TanjilG_02598, TanjilG_03371, TanjilG_30710, TanjilG_19007, TanjilG_09435 -> Mixed, incl. PADRE domain, and C1 domain
TanjilG_07662, TanjilG_15249, TanjilG_11360, TanjilG_11634, TanjilG_14268, TanjilG_21126, TanjilG_22785, TanjilG_24430, TanjilG_29791, TanjilG_32483, TanjilG_06377, TanjilG_08294, TanjilG_02598, TanjilG_03371, TanjilG_30710, TanjilG_19007, TanjilG_09435 -> Mixed, incl. C1 domain, and PADRE domain
TanjilG_11360, TanjilG_14268, TanjilG_21126, TanjilG_22785, TanjilG_29791, TanjilG_32483, TanjilG_02598, TanjilG_30710, TanjilG_19007, TanjilG_09435 -> Mixed, incl. Cellular sodium ion homeostasis, and Clathrin-coated vesicle cargo loading
TanjilG_14268, TanjilG_22785, TanjilG_02598, TanjilG_19007, TanjilG_09435 -> PADRE domain, and Phloem protein 2
TanjilG_11360, TanjilG_21126, TanjilG_29791, TanjilG_32483, TanjilG_30710 -> Mixed, incl. Cellular sodium ion homeostasis, and Clathrin-coated vesicle cargo loading
TanjilG_07662, TanjilG_15249, TanjilG_11634, TanjilG_24430, TanjilG_06377, TanjilG_08294, TanjilG_03371 -> Mixed, incl. C1 domain, and Fasciclin domain
TanjilG_13868, TanjilG_12974, TanjilG_27603, TanjilG_14651, TanjilG_10998, TanjilG_21593 -> Mixed, incl. WEB family, and KIP1-like protein
TanjilG_22719, TanjilG_07782, TanjilG_23700, TanjilG_21106, TanjilG_08495, TanjilG_30037, TanjilG_05960, TanjilG_27946, TanjilG_21465, TanjilG_04451 -> Stress granule assembly, and PABP, RNA recognition motif 1
TanjilG_03759, TanjilG_11321, TanjilG_23998, TanjilG_27290, TanjilG_11629, TanjilG_24491, TanjilG_08231, TanjilG_06240, TanjilG_00260, TanjilG_22174, TanjilG_27152, TanjilG_26430, TanjilG_04977, TanjilG_30105, TanjilG_02705, TanjilG_02348 -> WEB family, and Interactor of constitutive active ROPs
TanjilG_27290, TanjilG_11629, TanjilG_24491, TanjilG_08231, TanjilG_06240, TanjilG_00260, TanjilG_22174, TanjilG_04977, TanjilG_30105, TanjilG_02705, TanjilG_02348 -> WEB family, and Interactor of constitutive active ROPs
TanjilG_11629, TanjilG_08231, TanjilG_04977, TanjilG_02705, TanjilG_02348 -> Mixed, incl. Nuclear inner membrane, and Interactor of constitutive active ROPs
TanjilG_22719, TanjilG_23700, TanjilG_21106, TanjilG_08495, TanjilG_04451 -> Stress granule assembly
TanjilG_25001, TanjilG_20178, TanjilG_23001, TanjilG_29221, TanjilG_12904, TanjilG_11194, TanjilG_24147, TanjilG_18647, TanjilG_21678, TanjilG_04634, TanjilG_07890, TanjilG_23033, TanjilG_22665, TanjilG_25687, TanjilG_20858, TanjilG_00322, TanjilG_32174, TanjilG_02789, TanjilG_11295, TanjilG_02140, TanjilG_16132, TanjilG_05426, TanjilG_01216, TanjilG_27353, TanjilG_22070, TanjilG_22072, TanjilG_22121, TanjilG_01478, TanjilG_09237, TanjilG_12353, TanjilG_12503, TanjilG_17117, TanjilG_17271, TanjilG_32293, TanjilG_26325, TanjilG_19422, TanjilG_10363, TanjilG_05002, TanjilG_30217, TanjilG_32542, TanjilG_32614, TanjilG_23616, TanjilG_20028, TanjilG_03338, TanjilG_03266, TanjilG_27908, TanjilG_27955, TanjilG_27722, TanjilG_22880, TanjilG_24619, TanjilG_04197, TanjilG_24775, TanjilG_07946, TanjilG_07949, TanjilG_04482, TanjilG_18827, TanjilG_22621, TanjilG_13238, TanjilG_18428 -> Mostly uncharacterized, incl. Interactor of constitutive active ROPs, and Protein of unknown function (DUF740)
TanjilG_25001, TanjilG_20178, TanjilG_23001, TanjilG_29221, TanjilG_18647, TanjilG_21678, TanjilG_04634, TanjilG_07890, TanjilG_23033, TanjilG_22665, TanjilG_25687, TanjilG_20858, TanjilG_00322, TanjilG_32174, TanjilG_02789, TanjilG_11295, TanjilG_05426, TanjilG_27353, TanjilG_22070, TanjilG_22072, TanjilG_01478, TanjilG_09237, TanjilG_12503, TanjilG_17117, TanjilG_32293, TanjilG_26325, TanjilG_19422, TanjilG_10363, TanjilG_05002, TanjilG_30217, TanjilG_32542, TanjilG_32614, TanjilG_23616, TanjilG_03266, TanjilG_22880, TanjilG_24619, TanjilG_07946, TanjilG_07949, TanjilG_18827 -> Mixed, incl. Interactor of constitutive active ROPs, and Protein of unknown function (DUF740)
TanjilG_25001, TanjilG_23001, TanjilG_29221, TanjilG_18647, TanjilG_21678, TanjilG_23033, TanjilG_25687, TanjilG_20858, TanjilG_00322, TanjilG_32174, TanjilG_02789, TanjilG_11295, TanjilG_05426, TanjilG_27353, TanjilG_22072, TanjilG_09237, TanjilG_32293, TanjilG_19422, TanjilG_10363, TanjilG_05002, TanjilG_32614, TanjilG_23616, TanjilG_03266, TanjilG_07946 -> Mostly uncharacterized, incl. Interactor of constitutive active ROPs, and Protein of unknown function (DUF740)
TanjilG_23001, TanjilG_18647, TanjilG_25687, TanjilG_20858, TanjilG_32174, TanjilG_02789, TanjilG_11295, TanjilG_09237, TanjilG_10363, TanjilG_32614, TanjilG_23616, TanjilG_07946 -> Mostly uncharacterized, incl. Heavy metal-associated isoprenylated plant protein 9-like, and Uncharacterized protein At1g65710-like
TanjilG_18647, TanjilG_20858, TanjilG_02789, TanjilG_11295, TanjilG_10363, TanjilG_32614 -> Mixed, incl. Uncharacterized protein At1g65710-like, and Protein LONGIFOLIA 1/2
TanjilG_25001, TanjilG_29221, TanjilG_00322, TanjilG_05426, TanjilG_27353, TanjilG_22072, TanjilG_19422, TanjilG_03266 -> Mixed, incl. histidyl-tRNA aminoacylation, and At1g76070-like
TanjilG_20178, TanjilG_04634, TanjilG_07890, TanjilG_22665, TanjilG_22070, TanjilG_01478, TanjilG_12503, TanjilG_17117, TanjilG_26325, TanjilG_30217, TanjilG_32542, TanjilG_22880, TanjilG_24619, TanjilG_07949, TanjilG_18827 -> Mixed, incl. Uncharacterized protein At1g65710-like, and Interactor of constitutive active ROPs
TanjilG_20178, TanjilG_22665, TanjilG_22070, TanjilG_12503, TanjilG_17117, TanjilG_26325, TanjilG_30217, TanjilG_24619, TanjilG_07949, TanjilG_18827 -> Mixed, incl. Interactor of constitutive active ROPs, and Uncharacterized protein At1g65710-like
TanjilG_20178, TanjilG_22070, TanjilG_12503, TanjilG_26325, TanjilG_24619 -> Mixed, incl. Protein of unknown function (DUF740), and ENT domain
